# Phosphotransferase system (PTS) - Fusobacterium animalis 7_1
KEGG pathway fne02060
Organism: Fusobacterium animalis 7_1 (Prokaryotes > Bacteria > Fusobacteriota > Fusobacterium)
Derived from the reference map by orthology, which does not show that the pathway is active here.
Class: Environmental Information Processing > Membrane transport

## Interactions and regulation (reference wiring, genes placed by orthology)
- Key: -> activation, -| inhibition, => induced expression, =| repressed expression, --- binding, -+- dissociation, ..> indirect effect, -/- lost interaction, ... state change.
- FSDG_01427 [ptsI] -> FSDG_01426 [ptsH]/FSDG_01437 [ptsH] (phosphorylation)
- FSDG_01426 [ptsH]/FSDG_01437 [ptsH] -> FSDG_00547 [crr]; FSDG_01634 [nagE] (phosphorylation)
- FSDG_00547 [crr] is linked to D-Glucose 6-phosphate (relation type not given)
- FSDG_01634 [nagE] is linked to N-Acetyl-D-glucosamine 6-phosphate (relation type not given)
- FSDG_00547 [crr] is linked to Maltose 6'-phosphate/D-Glucose 6-phosphate (relation type not given)
- FSDG_00547 [crr] is linked to Arbutin 6-phosphate/Salicin 6-phosphate/6-Phospho-beta-D-glucosyl-(1,4)-D-glucose (relation type not given)
- FSDG_00547 [crr] is linked to N-Acetylmuramic acid 6-phosphate (relation type not given)
- FSDG_00547 [crr] is linked to alpha,alpha'-Trehalose 6-phosphate (relation type not given)
- FSDG_01426 [ptsH]/FSDG_01437 [ptsH] -> FSDG_01232 [fruA] (phosphorylation)
- D-Glucose is linked to FSDG_00547 [crr] (relation type not given)
- FSDG_01231 [fruK] is linked to beta-D-Fructose 1,6-bisphosphate (relation type not given)
- N-Acetyl-D-glucosamine is linked to FSDG_01634 [nagE] (relation type not given)
- Maltose/D-Glucose is linked to FSDG_00547 [crr] (relation type not given)
- Arbutin/Salicin/Cellobiose is linked to FSDG_00547 [crr] (relation type not given)
- Nitrogen is linked to FSDG_01728 [ptsN]/FSDG_01829 [ptsN] (relation type not given)
- alpha,alpha-Trehalose is linked to FSDG_00547 [crr] (relation type not given)
- N-Acetylmuramate is linked to FSDG_00547 [crr] (relation type not given)

## Genes
- FSDG_01427: phosphoenolpyruvate-protein phosphotransferase [K08483; EC 2.7.3.9]
- FSDG_01426: HPr family phosphocarrier [K02784]
- FSDG_01437: HPr family phosphocarrier [K02784]
- FSDG_00547: PTS system, glucose subfamily, IIA component [K02777; EC 2.7.1.-]
- FSDG_01634: PTS system, N-acetylglucosamine-specific IIBC component [K02804; EC 2.7.1.193]
- FSDG_01232: PTS system, Fru family, IIC component [K02770; EC 2.7.1.202]
- FSDG_01231: 1-phosphofructokinase [K00882; EC 2.7.1.56]
- FSDG_01728: PTS system, fructose subfamily, IIA component [K02806; EC 2.7.1.-]
- FSDG_01829: hypothetical protein [K02806; EC 2.7.1.-]
